Pathway: Glutathione metabolism - Alkalicoccus halolimnae
KEGG pathway ahal00480
Organism: Alkalicoccus halolimnae (Prokaryotes > Bacteria > Bacilli > Alkalicoccus)
The steps and any description are KEGG's general ones. This genome's genes are matched to them by orthology.
Class: Metabolism > Metabolism of other amino acids

Reactions
  5-Oxoproline => L-Glutamate. ATP + 5-Oxoproline + 2 H2O <=> ADP + Orthophosphate + L-Glutamate (R00251, EC 3.5.2.9). Catalysed by 5-oxoprolinase (ATP-hydrolysing) subunit A: FTX54_014380.
  Glutathione => Glutathione disulfide. Hydrogen peroxide + 2 Glutathione <=> Glutathione disulfide + 2 H2O (R00274, EC 1.11.1.9). Catalysed by glutathione peroxidase: FTX54_003040.
  Glutathione => Cys-Gly + L-Glutamate. Glutathione + H2O <=> Cys-Gly + L-Glutamate (R00494, EC 3.4.19.13). Catalysed by gamma-glutamyltranspeptidase / glutathione hydrolase: FTX54_003250, FTX54_004290, FTX54_005000, FTX54_005850, FTX54_014870, FTX54_014905.
  Glutathione + L-Amino acid => (5-L-Glutamyl)-L-amino acid + Cys-Gly. Glutathione + L-Amino acid <=> Cys-Gly + (5-L-Glutamyl)-L-amino acid (R01262, EC 2.3.2.2). Catalysed by gamma-glutamyltranspeptidase / glutathione hydrolase: FTX54_003250, FTX54_004290, FTX54_005000, FTX54_005850, FTX54_014870, FTX54_014905.
  R-S-Glutathione => R-S-Cysteinylglycine + L-Glutamate. R-S-Glutathione + H2O <=> R-S-Cysteinylglycine + L-Glutamate (R03916, EC 2.3.2.2). Catalysed by gamma-glutamyltranspeptidase / glutathione hydrolase: FTX54_003250, FTX54_004290, FTX54_005000, FTX54_005850, FTX54_014870, FTX54_014905.
  NADP+ => NADPH. Isocitrate + NADP+ <=> 2-Oxoglutarate + CO2 + NADPH + H+ (R00267, EC 1.1.1.42). Catalysed by isocitrate dehydrogenase: FTX54_001185, icd (FTX54_012750).
  NADP+ => NADPH. 6-Phospho-D-gluconate + NADP+ <=> D-Ribulose 5-phosphate + CO2 + NADPH + H+ (R01528, EC 1.1.1.44). Catalysed by 6-phosphogluconate dehydrogenase: gnd (FTX54_015580).
  Putrescine => Spermidine. S-Adenosylmethioninamine + Putrescine <=> 5'-Methylthioadenosine + Spermidine (R01920, EC 2.5.1.16). Catalysed by spermidine synthase: speE (FTX54_015765).
  Cadaverine => Aminopropylcadaverine. S-Adenosylmethioninamine + Cadaverine <=> 5'-Methylthioadenosine + Aminopropylcadaverine (R08359, EC 2.5.1.16). Catalysed by spermidine synthase: speE.
